MapMan bin: RNA processing > pre-mRNA splicing > U2-type-intron-specific major spliceosome > U4/U6 U5 small nuclear ribonucleoprotein particle (snRNP)
Species: Capsicum annuum
Database: MapMan bin assignment (PLAZA 5.0)
Identifier: 16.2.1.5
Parent bin: RNA processing > pre-mRNA splicing > U2-type-intron-specific major spliceosome
Child terms with annotated genes: RNA processing > pre-mRNA splicing > U2-type-intron-specific major spliceosome > U4/U6 U5 small nuclear ribonucleoprotein particle (snRNP) > protein factor (snRNP27) (1); RNA processing > pre-mRNA splicing > U2-type-intron-specific major spliceosome > U4/U6 U5 small nuclear ribonucleoprotein particle (snRNP) > protein factor (SNU23) (1); RNA processing > pre-mRNA splicing > U2-type-intron-specific major spliceosome > U4/U6 U5 small nuclear ribonucleoprotein particle (snRNP) > protein factor (PRPF3) (3); RNA processing > pre-mRNA splicing > U2-type-intron-specific major spliceosome > U4/U6 U5 small nuclear ribonucleoprotein particle (snRNP) > protein factor (USP39) (1)

RNA processing > pre-mRNA splicing > U2-type-intron-specific major spliceosome > U4/U6 U5 small nuclear ribonucleoprotein particle (snRNP) > protein factor (snRNP27) (1):
CAN.G321.18

RNA processing > pre-mRNA splicing > U2-type-intron-specific major spliceosome > U4/U6 U5 small nuclear ribonucleoprotein particle (snRNP) > protein factor (SNU23) (1):
CAN.G1715.16

RNA processing > pre-mRNA splicing > U2-type-intron-specific major spliceosome > U4/U6 U5 small nuclear ribonucleoprotein particle (snRNP) > protein factor (PRPF3) (3):
- CAN.G348.4
- CAN.G97.8
- CAN.G546.16

RNA processing > pre-mRNA splicing > U2-type-intron-specific major spliceosome > U4/U6 U5 small nuclear ribonucleoprotein particle (snRNP) > protein factor (USP39) (1):
- CAN.G1299.7
